A KEGG organism pathway
Organism: Pelagerythrobacter marinus (Prokaryotes > Bacteria > Alphaproteobacteria > Pelagerythrobacter)
Genes are placed on KEGG's reference pathway by orthology. The organism may not use every step.
Only part of this genome's gene assignments is listed here.

## Reactions
  Penicillin => Penicilloic acid. Penicillin + H2O <=> Penicilloic acid (R06363, EC 3.5.2.6). Catalysed by beta-lactamase class A: NCF86_10975, bla (NCF86_14915).

The pathway described above: Penicillin and cephalosporin biosynthesis - Pelagerythrobacter marinus
KEGG pathway pmas00311
Class: Metabolism > Biosynthesis of other secondary metabolites

Penicillins (Penams) and cephalosporins (cephems) are beta-lactam antibiotics containing 6-aminopenicillanate (6-APA) and 7-aminocephalosporanate (7-ACA) nuclei, respectively. 6-APA and 7-ACA are key intermediates for a variety of semisynthetic penicillin and cephalosporin derivatives. Penicillins are produced only by fungi, while cephalosporins (including cephamycins) are produced by fungi and bacteria. Both antibiotics are synthesized from L-2-aminoadipate, L-cysteine and L-valine through a common pathway. It starts with the condensation of these three amino acids by the non-ribosomal peptide synthetase to form the tripeptide delta-(L-2-aminoadipyl)-L-cysteinyl-D-valine (ACV). The linear ACV tripeptide is then converted to bicyclic isopenicillin N by isopenicillin N synthase, in which the beta-lactam ring is formed. Isopenicillin N is the branch point of penicillin and cephalosporin pathways.
